EMBL GEMs Marinomonas fungiae JCM 18476: 4 hydroxyphenylacetate catabolism
Organism: Marinomonas fungiae JCM 18476
8 reactions and 7 genes.
The model file names no subsystems; reactions are grouped by the subsystem or pathway that their identifiers have in BiGG, VMH, KEGG or MetaCyc, so a group may be only a fragment of its pathway.

1. 4 hydroxyphenylacetate 3 monooxygenase FADH2, EC 1.14.14.9
   FADH2 + O2 + 4-Hydroxyphenylacetate => FAD + H2O + 3-4-Dihydroxyphenylacetate  (cytosol)
   Genes: WP_055461272.1

2. 3 4 dihydroxyphenylacetate 2 3 dioxygenase, EC 1.13.11.15
   O2 + 3-4-Dihydroxyphenylacetate => H+ + 2-Hydroxy-5-carboxymethylmuconate-Semialdehyde  (cytosol)
   Genes: WP_055463081.1

3. 4 carboxy 2 hydroxymuconate 6 semialdehyde dehydrogenase, EC 1.2.1.60
   H2O + NAD+ + 2-Hydroxy-5-carboxymethylmuconate-Semialdehyde => 2 H+ + NADH + 5-Carboxymethyl-2-hydroxymuconate  (cytosol)
   Genes: WP_055463086.1

4. 5 carboxymethyl 2 hydroxymuconate delta isomerase, EC 5.3.3.10
   5-Carboxymethyl-2-hydroxymuconate => 5-Carboxy-2-oxohept-3-enedioate  (cytosol)
   Genes: WP_055463085.1

5. 5 carboxy 2 oxohept 3 enedioate decarboxylation
   H+ + 5-Carboxy-2-oxohept-3-enedioate => CO2 + 2-Hydroxyhepta-2-4-dienedioate  (cytosol)
   Genes: WP_055463088.1

6. 2hh24dd hydratase
   H2O + 2-Hydroxyhepta-2-4-dienedioate => 4-Hydroxy-2-ketopimelate  (cytosol)
   Genes: WP_055463090.1

7. 4h2kpi Lyase, EC 4.1.2.52
   4-Hydroxy-2-ketopimelate => Pyruvate + Succinic semialdehyde  (cytosol)
   Genes: WP_055463091.1

8. 4 hydroxyphenylacetate 3 monooxygenase nadh, EC 1.14.14.9
   H+ + NADH + O2 + 4-Hydroxyphenylacetate => H2O + NAD+ + 3-4-Dihydroxyphenylacetate  (cytosol)
   Genes: WP_055461272.1